Receptor: CAV1
Organism: Canis lupus familiaris
Protein name: Caveolin-1

Ligands in cell-cell communication lists:
- BSG: listed by ConnectomeDB2025; inferred from the human pair; PMID 15201341
- IGFBP5: listed by ConnectomeDB2025; inferred from the human pair; PMID 20345844
- SCUBE2: listed by ConnectomeDB2025; inferred from the human pair; PMID 19480626